Phospholipid metabolism in Kitasatospora viridis

Class: Lipid metabolism. Proteins placed by automatic annotation (unreviewed entries).

Member: CDP-diacylglycerol--glycerol-3-phosphate 1-phosphatidyltransferase (EC 2.7.8.5). Genes: FHX73_111426 (A0A561UE43)
  a CDP-1,2-diacyl-sn-glycerol + sn-glycerol 3-phosphate = a 1,2-diacyl-sn-glycero-3-phospho-(1'-sn-glycero-3'-phosphate) + CMP + H(+) [RHEA:12593]
Other members. Genes: FHX73_115071 (A0A561UPA9)
